One subsystem of phaeogem Undaria pinnatifida, a genome-scale metabolic model of Undaria pinnatifida: 8 reactions and 14 genes.

1. ATP:1D-myo-inositol 1,3,4,5,6-pentakisphosphate 2-phosphotransferase
   ATP + D-myo-inositol 1,3,4,5,6-pentakisphosphate => phytate + H+ + ADP  (cytosol)
   Genes: (UNPIN0364CG0150) or (UNPIN2156CG0010 and UNPIN2469CG0020 and UNPIN1482CG0010) or (UNPIN1482CG0010 and UNPIN2469CG0020)

2. 5-diphosphoinositol-1,2,3,4,6-pentakisphosphate synthase
   phytate + ATP => 1D-myoinositol 5-diphosphate 1,2,3,4,6-pentakisphosphate + ADP  (cytosol)
   Genes: (UNPIN1181CG0020 and UNPIN2748CG0010) or (UNPIN0651CG0060) or (UNPIN1205CG0040 and UNPIN0732CG0070) or (UNPIN0532CG0070) or (UNPIN1181CG0020)

3. ATP:1D-myo-inositol-5-diphosphate-pentakisphosphate phosphotransferase
   ATP + 1D-myoinositol 5-diphosphate 1,2,3,4,6-pentakisphosphate => ADP + 1D-myo-inositol 1,5-bis(diphosphate) 2,3,4,6-tetrakisphosphate  (cytosol)
   Genes: (UNPIN0122CG0200) or (UNPIN0405CG0060) or (UNPIN0651CG0060 and UNPIN0532CG0070) or (UNPIN0651CG0070) or (UNPIN0532CG0070) or (UNPIN0651CG0060) or (UNPIN0651CG0060 and UNPIN0532CG0070 and UNPIN0651CG0070) or (UNPIN0257CG0150)

4. RXN-10979
   ATP + 1D-myoinositol 5-diphosphate 1,2,3,4,6-pentakisphosphate => ADP + 3,5-bisdiphosphoinositol-1D-myo-inositol 2,3,4,6-tetrakisphosphate  (cytosol)
   Genes: (UNPIN0122CG0200) or (UNPIN0405CG0060) or (UNPIN0651CG0060 and UNPIN0532CG0070) or (UNPIN0651CG0070) or (UNPIN0532CG0070) or (UNPIN0651CG0060) or (UNPIN0651CG0060 and UNPIN0532CG0070 and UNPIN0651CG0070) or (UNPIN0257CG0150)

5. RXN-10971
   ATP + phytate + H+ => ADP + 1D-myo-inositol 3-diphosphate 1,2,4,5,6-pentakisphosphate  (cytosol)
   Genes: (UNPIN1181CG0020) or (UNPIN0532CG0070) or (UNPIN1205CG0040 and UNPIN0732CG0070) or (UNPIN1181CG0020 and UNPIN2748CG0010) or (UNPIN0651CG0060)

6. RXN-10973
   1D-myo-inositol 3-diphosphate 1,2,4,5,6-pentakisphosphate + ATP => 3,5-bisdiphosphoinositol-1D-myo-inositol 2,3,4,6-tetrakisphosphate + ADP + H+  (cytosol)
   Genes: (UNPIN0405CG0060) or (UNPIN0122CG0200) or (UNPIN0651CG0060) or (UNPIN0651CG0070) or (UNPIN0651CG0060 and UNPIN0532CG0070) or (UNPIN0532CG0070) or (UNPIN0651CG0060 and UNPIN0532CG0070 and UNPIN0651CG0070) or (UNPIN0257CG0150)

7. ATP:1D-myo-inositol-hexakisphosphate phosphotransferase
   ATP + phytate => ADP + 1D-myo-inositol 1-diphosphate 2,3,4,5,6-pentakisphosphate  (cytosol)
   Genes: (UNPIN0405CG0060) or (UNPIN0651CG0070) or (UNPIN0122CG0200) or (UNPIN0651CG0060 and UNPIN0532CG0070) or (UNPIN0651CG0060 and UNPIN0532CG0070 and UNPIN0651CG0070) or (UNPIN0651CG0060) or (UNPIN0257CG0150) or (UNPIN0532CG0070) or (UNPIN1205CG0040 and UNPIN0732CG0070)

8. ATP:1D-myo-inositol 1-diphosphate 2,3,4,5,6-pentakisphosphate 5-phosphotransferase
   1D-myo-inositol 1-diphosphate 2,3,4,5,6-pentakisphosphate + ATP => 1D-myo-inositol 1,5-bis(diphosphate) 2,3,4,6-tetrakisphosphate + ADP  (cytosol)
   Genes: (UNPIN0651CG0060) or (UNPIN1205CG0040 and UNPIN0732CG0070) or (UNPIN0405CG0060) or (UNPIN0651CG0070) or (UNPIN1181CG0020 and UNPIN2748CG0010) or (UNPIN0122CG0200) or (UNPIN0651CG0060 and UNPIN0532CG0070) or (UNPIN0651CG0060 and UNPIN0532CG0070 and UNPIN0651CG0070) or (UNPIN1181CG0020) or (UNPIN0257CG0150) or (UNPIN0532CG0070)

Subsystem: inositol diphosphates biosynthesis